A KEGG organism pathway
Organism: Micromonospora craniellae (Prokaryotes > Bacteria > Actinomycetota > Micromonospora)
Projected from a reference pathway through KEGG orthologs, so not all of it need apply to this organism.

## Reactions
* Homogentisate => 4-Maleylacetoacetate. Homogentisate + Oxygen <=> 4-Maleylacetoacetate (R02519, EC 1.13.11.5). Catalysed by homogentisate 1,2-dioxygenase: ID554_17510.
* 4-Fumarylacetoacetate => Fumarate + Acetoacetate. Acetoacetate + Fumarate <=> 4-Fumarylacetoacetate + H2O (R01364, EC 3.7.1.2). Catalysed by fumarylacetoacetase: fahA (ID554_17520).
* Acrylamide => Acrylic acid. Acrylic acid + Ammonia <=> Acrylamide + H2O (R05551, EC 3.5.1.4). Catalysed by amidase: ID554_07005, ID554_08195.
* 2-Phenylacetamide => Phenylacetic acid. 2-Phenylacetamide + H2O <=> Phenylacetic acid + Ammonia (R02540, EC 3.5.1.4). Catalysed by amidase: ID554_07005, ID554_08195.

This pathway is Styrene degradation - Micromonospora craniellae.
KEGG pathway mcra00643
Class: Metabolism > Xenobiotics biodegradation and metabolism
